Organism: Pannonibacter phragmitetus. Proteins placed by automatic annotation (unreviewed entries).

Sub-pathway: isocitrate from oxaloacetate
Step 1 of 2: citrate synthase (unknown stereospecificity) (EC 2.3.3.16); citrate (Si)-synthase (EC 2.3.3.1). Genes: gltA (APZ00_17680, A0A0U3PAB9), APZ00_08875 (A0A0U3PSN3)
  oxaloacetate + acetyl-CoA + H2O = citrate + CoA + H(+) [RHEA:16845]
Step 2 of 2: aconitate hydratase (EC 4.2.1.3); 2-methylisocitrate dehydratase (EC 4.2.1.99). Genes: APZ00_07030 (A0A0U3EUR3)
  citrate = D-threo-isocitrate [RHEA:10336]
  (2S,3R)-3-hydroxybutane-1,2,3-tricarboxylate = 2-methyl-cis-aconitate + H2O [RHEA:17941]

Sub-pathway: succinate from succinyl-CoA (ligase route)
Step 1 of 1: succinate--CoA ligase (ADP-forming) (EC 6.2.1.5); succinate--CoA ligase (GDP-forming) (EC 6.2.1.4). Genes: sucD (APZ00_05495, A0A0L0IYH9)
  succinate + ATP + CoA = succinyl-CoA + ADP + phosphate [RHEA:17661]
  GTP + succinate + CoA = succinyl-CoA + GDP + phosphate [RHEA:22120]
Step 1 of 1: succinate--CoA ligase (ADP-forming) (EC 6.2.1.5); succinate--CoA ligase (GDP-forming) (EC 6.2.1.4); malate--CoA ligase (EC 6.2.1.9). Genes: sucC (APZ00_05490, A0A0U3MQW6)
  succinate + ATP + CoA = succinyl-CoA + ADP + phosphate [RHEA:17661]
  GTP + succinate + CoA = succinyl-CoA + GDP + phosphate [RHEA:22120]
  (S)-malate + ATP + CoA = (S)-malyl-CoA + ADP + phosphate [RHEA:26193]

Sub-pathway: fumarate from succinate (eukaryal route)
Step 1 of 1: succinate dehydrogenase (EC 1.3.5.1). Genes: APZ00_06355 (A0A0L0IWA4), APZ00_06345 (A0A0U3PGH9)
  a quinone + succinate = fumarate + a quinol [RHEA:40523]

Sub-pathway: (S)-malate from fumarate
Step 1 of 1: fumarate hydratase (EC 4.2.1.2). Genes: fumC (APZ00_09785, A0A0U3QBV6)
  (S)-malate = fumarate + H2O [RHEA:12460]

Not placed at a step:
Other members. Genes: APZ00_06340 (A0A0L0IWR4), APZ00_08880 (A0A0U3QBU1)

Pathway: tricarboxylic acid cycle (carbohydrate metabolism) in Pannonibacter phragmitetus.
